GMP biosynthesis via salvage pathway in Gluconacetobacter diazotrophicus PA1 5

Class: Purine metabolism. Proteins placed by automatic annotation (unreviewed entries).

Sub-pathway: GMP from guanine
Step 1 of 1: hypoxanthine phosphoribosyltransferase (EC 2.4.2.8); xanthine phosphoribosyltransferase (EC 2.4.2.22). Genes: gpt (GDI3218, A9H0R0)
  IMP + diphosphate = hypoxanthine + 5-phospho-alpha-D-ribose 1-diphosphate [RHEA:17973]
  GMP + diphosphate = guanine + 5-phospho-alpha-D-ribose 1-diphosphate [RHEA:25424]
  XMP + diphosphate = xanthine + 5-phospho-alpha-D-ribose 1-diphosphate [RHEA:10800]
